Alanine, aspartate and glutamate metabolism - Paenacidovorax monticola
KEGG pathway amon00250
Organism: Paenacidovorax monticola (Prokaryotes > Bacteria > Betaproteobacteria > Paenacidovorax)
Derived from the reference map by orthology, which does not show that the pathway is active here.
Class: Metabolism > Amino acid metabolism

## Reactions
  Succinate semialdehyde => Succinate. Succinate semialdehyde + NAD+ + H2O <=> Succinate + NADH + H+ (R00713, EC 1.2.1.16). Catalysed by succinate-semialdehyde dehydrogenase / glutarate-semialdehyde dehydrogenase: H9L24_05685, H9L24_08120.
  Succinate semialdehyde => Succinate. Succinate semialdehyde + NADP+ + H2O <=> Succinate + NADPH + H+ (R00714, EC 1.2.1.16, 1.2.1.79). Catalysed by succinate-semialdehyde dehydrogenase / glutarate-semialdehyde dehydrogenase: H9L24_05685, H9L24_08120.
  L-Glutamate <=> Ammonia + 2-Oxoglutarate. L-Glutamate + NAD+ + H2O <=> 2-Oxoglutarate + Ammonia + NADH + H+ (R00243, EC 1.4.1.3). Catalysed by glutamate dehydrogenase (NAD(P)+): H9L24_14925.
  L-Glutamate <=> Ammonia + 2-Oxoglutarate. L-Glutamate + NADP+ + H2O <=> 2-Oxoglutarate + Ammonia + NADPH + H+ (R00248, EC 1.4.1.13, 1.4.1.3, 1.4.1.4). Catalysed by glutamate dehydrogenase (NAD(P)+): H9L24_14925; glutamate dehydrogenase (NADP+): gdhA (H9L24_08940); glutamate synthase (NADPH) large chain: H9L24_19680; glutamate synthase (NADPH) small chain: H9L24_19685.
  L-Glutamine + 2-Oxoglutarate => L-Glutamate. 2 L-Glutamate + NADP+ <=> L-Glutamine + 2-Oxoglutarate + NADPH + H+ (R00114, EC 1.4.1.13). Catalysed by glutamate synthase (NADPH) large chain: H9L24_19680; glutamate synthase (NADPH) small chain: H9L24_19685.
  L-Glutamate => L-Glutamine. ATP + L-Glutamate + Ammonia <=> ADP + Orthophosphate + L-Glutamine (R00253, EC 6.3.1.2). Catalysed by glutamine synthetase: glnA (H9L24_07715).
  L-Glutamine => Ammonia + L-Glutamate. L-Glutamine + H2O <=> L-Glutamate + Ammonia (R00256, EC 3.5.1.38). Catalysed by glutamin-(asparagin-)ase: H9L24_18175.
  L-Glutamine => D-Glucosamine 6-phosphate. L-Glutamine + D-Fructose 6-phosphate <=> L-Glutamate + D-Glucosamine 6-phosphate (R00768, EC 2.6.1.16). Catalysed by glutamine---fructose-6-phosphate transaminase (isomerizing): glmS (H9L24_17720).
  L-Glutamine => 5-Phosphoribosylamine. 5-Phosphoribosylamine + Diphosphate + L-Glutamate <=> L-Glutamine + 5-Phospho-alpha-D-ribose 1-diphosphate + H2O (R01072, EC 2.4.2.14). Catalysed by amidophosphoribosyltransferase: purF (H9L24_02575).
  (S)-1-Pyrroline-5-carboxylate <=> L-Glutamate. (S)-1-Pyrroline-5-carboxylate + NAD+ + 2 H2O <=> L-Glutamate + NADH + H+ (R00707, EC 1.2.1.88). Catalysed by RHH-type transcriptional regulator, proline utilization regulon repressor / proline dehydrogenase / delta 1-pyrroline-5-carboxylate dehydrogenase: putA (H9L24_02115).
  (S)-1-Pyrroline-5-carboxylate <=> L-Glutamate. (S)-1-Pyrroline-5-carboxylate + NADP+ + 2 H2O <=> L-Glutamate + NADPH + H+ (R00708, EC 1.2.1.88). Catalysed by RHH-type transcriptional regulator, proline utilization regulon repressor / proline dehydrogenase / delta 1-pyrroline-5-carboxylate dehydrogenase: putA.
  L-Alanine <=> Pyruvate. L-Alanine + 2-Oxoglutarate <=> Pyruvate + L-Glutamate (R00258, EC 2.6.1.2). Catalysed by alanine-synthesizing transaminase: H9L24_09330.
  L-Aspartate => Oxaloacetate. L-Aspartate + H2O + Oxygen <=> Oxaloacetate + Ammonia + Hydrogen peroxide (R00357, EC 1.4.3.16). Catalysed by L-aspartate oxidase: nadB (H9L24_10970).
  L-Asparagine => L-Aspartate. L-Asparagine + H2O <=> L-Aspartate + Ammonia (R00485, EC 3.5.1.1, 3.5.1.38). Catalysed by L-asparaginase: H9L24_03970; glutamin-(asparagin-)ase: H9L24_18175.
  L-Aspartate <=> D-Aspartate (R00491, EC 5.1.1.13). Catalysed by aspartate racemase: H9L24_09840, H9L24_09985.
  L-Aspartate => N6-(1,2-Dicarboxyethyl)-AMP. GTP + IMP + L-Aspartate <=> GDP + Orthophosphate + N6-(1,2-Dicarboxyethyl)-AMP (R01135, EC 6.3.4.4). Catalysed by adenylosuccinate synthase: H9L24_07820.
  N6-(1,2-Dicarboxyethyl)-AMP => Fumarate. N6-(1,2-Dicarboxyethyl)-AMP <=> Fumarate + AMP (R01083, EC 4.3.2.2). Catalysed by adenylosuccinate lyase: purB (H9L24_16635).
  L-Aspartate => N-Carbamoyl-L-aspartate. Carbamoyl phosphate + L-Aspartate <=> Orthophosphate + N-Carbamoyl-L-aspartate (R01397, EC 2.1.3.2). Catalysed by aspartate carbamoyltransferase catalytic subunit: H9L24_11575.
  L-Aspartate => N-(L-Arginino)succinate. ATP + L-Citrulline + L-Aspartate <=> AMP + Diphosphate + N-(L-Arginino)succinate (R01954, EC 6.3.4.5). Catalysed by argininosuccinate synthase: argG (H9L24_02540).

## Compounds on the reference map, across all species
Ammonia; Pyruvate; L-Glutamate; 2-Oxoglutarate; Oxaloacetate; L-Alanine; Succinate; L-Aspartate; L-Glutamine; Fumarate; L-Asparagine; Citrate; Carbamoyl phosphate; Succinate semialdehyde; 4-Aminobutanoate; D-Glucosamine 6-phosphate; D-Aspartate; N-Carbamoyl-L-aspartate; 2-Oxoglutaramate; N-Acetyl-L-aspartate; 2-Oxosuccinamate; 5-Phosphoribosylamine; N-(L-Arginino)succinate; N6-(1,2-Dicarboxyethyl)-AMP; (S)-1-Pyrroline-5-carboxylate; N-Acetylaspartylglutamate; beta-Citryl-L-glutamate; N-Acetylaspartylglutamylglutamate

## Related pathways
  Glycolysis / Gluconeogenesis; Citrate cycle (TCA cycle); Arginine biosynthesis; Purine metabolism; Pyrimidine metabolism; Glycine, serine and threonine metabolism; Monobactam biosynthesis; Lysine biosynthesis; Arginine and proline metabolism; Histidine metabolism; beta-Alanine metabolism; Cyanoamino acid metabolism; D-Amino acid metabolism; Glutathione metabolism; Amino sugar and nucleotide sugar metabolism; Pyruvate metabolism; Glyoxylate and dicarboxylate metabolism; Butanoate metabolism; C5-Branched dibasic acid metabolism; Nicotinate and nicotinamide metabolism; Pantothenate and CoA biosynthesis; Porphyrin metabolism; Nitrogen metabolism
